One subsystem of EMBL GEMs Streptomyces nanshensis SCSIO 10429, a genome-scale metabolic model of Streptomyces nanshensis SCSIO 10429: 9 reactions and 7 genes.
The model file names no subsystems; reactions are grouped by the subsystem or pathway that their identifiers have in BiGG, VMH, KEGG or MetaCyc, so a group may be only a fragment of its pathway.

1. Allantoinase, EC 3.5.2.5
   Allantoin + H2O => Allantoate + H+  (cytosol)
   Genes: WP_070017575.1 or WP_070020691.1

2. Cyanate aminohydrolase, EC 4.2.1.104
   Cyanate + 3 H+ + Bicarbonate => 2 CO2 + Ammonium  (cytosol)
   Genes: WP_070017581.1

3. GLYCL 2, EC 2.1.2.10
   CO2 + 5,10-Methylenetetrahydrofolate + NADH + Ammonium => Glycine + NAD+ + 5,6,7,8-Tetrahydrofolate  (cytosol)
   Genes: WP_070016285.1

4. Carboxylic acid dissociation
   CO2 + H2O <=> Carbonic acid  (cytosol)
   Genes: WP_070020389.1

5. Nitrate reductase (Ubiquinol-8)
   Ubiquinol-8 [cytosol] + Nitrate [periplasm] => Ubiquinone-8 [cytosol] + H2O [periplasm] + Nitrite [periplasm]

6. Nitrite Reductase (Ubiquinole-8, periplasm)
   3 Ubiquinol-8 [cytosol] + 2 H+ [periplasm] + Nitrite [periplasm] => 3 Ubiquinone-8 [cytosol] + 2 H2O [periplasm] + Ammonium [periplasm]

7. Nitric oxide dioxygenase, EC 1.14.12.17
   NADH + 2 Nitric oxide + 2 O2 => H+ + NAD+ + 2 Nitrate  (cytosol)
   Genes: WP_070017547.1 or WP_070019935.1

8. Nitric oxide dioxygenase, EC 1.14.12.17
   NADPH + 2 Nitric oxide + 2 O2 => H+ + NADP+ + 2 Nitrate  (cytosol)
   Genes: WP_070017547.1 or WP_070019935.1

9. Ureidoglycolate hydrolase, EC 3.5.3.19
   2 H+ + H2O + (-)-Ureidoglycolate => CO2 + Glyoxylate + 2 Ammonium  (cytosol)

Subsystem: Nitrogen metabolism